Secondary metabolism > terpenoids > carotenoid biosynthesis > apocarotenoids > zaxinone synthase (ZAS)
Solanum tuberosum, MapMan bin assignment (PLAZA 5.0)

Identifier: 9.1.6.3.3
Parent bin: Secondary metabolism > terpenoids > carotenoid biosynthesis > apocarotenoids

Genes assigned to this bin (2):
- LOC102600865 (carotenoid 9,10(9',10')-cleavage dioxygenase 1-like)
- LOC102600535 (carotenoid 9,10(9',10')-cleavage dioxygenase 1-like)
